MapMan bin: Cell wall organisation > cellulose > cellulose-hemicellulose network assembly > regulatory protein (CTL)
Species: Brassica rapa
Database: MapMan bin assignment (PLAZA 5.0)
Identifier: 21.1.2.1
Parent bin: Cell wall organisation > cellulose > cellulose-hemicellulose network assembly

Genes assigned to this bin (2):
- BraA08t35530Z
- BraA10t42719Z
